Organism: Alteromonas portus. Proteins placed by automatic annotation (unreviewed entries).

Sub-pathway: protein N(6)-(lipoyl)lysine from octanoyl-[acyl-carrier-protein]
Step 1 of 2: lipoyl(octanoyl) transferase (EC 2.3.1.181). Genes: lipB (E5672_06140, A0A4U0ZIH2)
  octanoyl-[ACP] + L-lysyl-[protein] = N(6)-octanoyl-L-lysyl-[protein] + holo-[ACP] + H(+) [RHEA:17665]
Step 2 of 2: lipoyl synthase (EC 2.8.1.8). Genes: lipA (E5672_06135, A0A4U0ZHV7)
  [[Fe-S] cluster scaffold protein carrying a second [4Fe-4S](2+) cluster] + N(6)-octanoyl-L-lysyl-[protein] + 2 oxidized [2Fe-2S]-[ferredoxin] + 2 S-adenosyl-L-methionine + 4 H(+) = [[Fe-S] cluster scaffold protein] + N(6)-[(R)-dihydrolipoyl]-L-lysyl-[protein] + 4 Fe(3+) + 2 hydrogen sulfide + 2 5'-deoxyadenosine + 2 L-methionine + 2 reduced [2Fe-2S]-[ferredoxin] [RHEA:16585]

Pathway: protein lipoylation via endogenous pathway (protein modification) in Alteromonas portus.
